# Hoxa3
Organism: Mus musculus (translated from human by orthology)
Modification: phosphorylation
Evidence: text mining, prediction, high-throughput screens or automatic expansion of pathway diagrams; not curated as such by hand; the effect may be indirect
Protein name: Homeobox protein Hox-A3

Proteins and sites reported downstream:
- Rela: Ser534 [REACH; PMID 31626638]; Ser538 [REACH; PMID 31626638]